Folate biosynthesis in Ashbya gossypii (strain ATCC 10895 / CBS 109.51 / FGSC 9923 / NRRL Y-1056)
Subsystem of Path2Models BMID000000141771, a genome-scale metabolic model of Ashbya gossypii (strain ATCC 10895 / CBS 109.51 / FGSC 9923 / NRRL Y-1056). It holds 19 reactions and 7 genes.
The model assigns no subsystems; reactions are grouped by the KEGG pathway of their KEGG reaction, so a group may be only a fragment of its pathway. Arrows are two-way because the pipeline did not curate directions.

1. dihydrofolate:NAD+ oxidoreductase (MNXR14999_i), EC 1.5.1.3
   H(+) + NADH(2-) + folate <=> dihydrofolate(2-) + NAD(+)  (intracellular)
   Genes: DFR1 [AGOS_ACR124W]

2. 5,6,7,8-tetrahydrofolate:NAD+ oxidoreductase (MNXR14705_i), EC 1.5.1.3
   H(+) + NADH(2-) + dihydrofolate(2-) <=> (6S)-5,6,7,8-tetrahydrofolate + NAD(+)  (intracellular)
   Genes: DFR1 [AGOS_ACR124W]

3. 5,6,7,8-tetrahydrofolate:NAD+ oxidoreductase (MNXR14706_i), EC 1.5.1.3
   2 H(+) + 2 NADH(2-) + folate <=> (6S)-5,6,7,8-tetrahydrofolate + 2 NAD(+)  (intracellular)
   Genes: DFR1 [AGOS_ACR124W]

4. 5,6,7,8-tetrahydrofolate:NADP+ oxidoreductase (MNXR1561_i), EC 1.5.1.3
   H(+) + dihydrofolate(2-) + NADPH <=> NADP(+) + (6S)-5,6,7,8-tetrahydrofolate  (intracellular)
   Genes: DFR1 [AGOS_ACR124W]

5. dihydrofolate:NADP+ oxidoreductase (MNXR2269_i), EC 1.5.1.3
   H(+) + NADPH + folate <=> dihydrofolate(2-) + NADP(+)  (intracellular)
   Genes: DFR1 [AGOS_ACR124W]

6. 7,8-dihydropteroate:L-glutamate ligase (ADP-forming) (MNXR32670_i), EC 6.3.2.12, 6.3.2.17
   H(+) + dihydrofolate(2-) + ADP + phosphate <=> ATP + L-glutamate + 7,8-dihydropteroate  (intracellular)
   Genes: MET7 [AGOS_ACR134W] or FOL3 [AGOS_AEL310C]

7. 2-amino-4-hydroxy-6-hydroxymethyl-7,8-dihydropteridine-diphosphate:4-aminobenzoate 2-amino-4-hydroxydihydropteridine-6-methenyltransferase (MNXR55231_i), EC 2.5.1.15
   2-Amino-4-hydroxy-6-hydroxymethyl-7,8-dihydropteridine diphosphate + 4-aminobenzoate <=> diphosphate(3-) + 7,8-dihydropteroate  (intracellular)
   Genes: FOL1 [AGOS_AFR647C]

8. 2-amino-4-hydroxy-6-hydroxymethyl-7,8-dihydropteridine:4-aminobenzoate 2-amino-4-hydroxydihydropteridine-6-methenyltransferase (MNXR1587_i), EC 2.5.1.15
   H2O + 7,8-dihydropteroate <=> 4-aminobenzoate + 2-amino-6-(hydroxymethyl)-7,8-dihydropteridin-4-ol  (intracellular)
   Genes: FOL1 [AGOS_AFR647C]

9. ATP:2-amino-4-hydroxy-6-hydroxymethyl-7,8-dihydropteridine 6'-pyrophosphotransferase (MNXR55638_i), EC 2.7.6.3
   H(+) + 2-Amino-4-hydroxy-6-hydroxymethyl-7,8-dihydropteridine diphosphate + AMP <=> ATP + 2-amino-6-(hydroxymethyl)-7,8-dihydropteridin-4-ol  (intracellular)
   Genes: FOL1 [AGOS_AFR647C]

10. 2-amino-4-hydroxy-6-(D-erythro-1,2,3-trihydroxypropyl)-7,8-dihydropteridine glycolaldehyde-lyase (MNXR1567_i), EC 4.1.2.25
   7,8-dihydroneopterin <=> glycolaldehyde + 2-amino-6-(hydroxymethyl)-7,8-dihydropteridin-4-ol  (intracellular)
   Genes: FOL1 [AGOS_AFR647C]

11. chorismate:L-glutamine aminotransferase (MNXR30623_i), EC 2.6.1.85
   chorismate(2-) + L-glutamine zwitterion <=> 4-amino-4-deoxychorismate(1-) + L-glutamate  (intracellular)
   Genes: ABZ1 [AGOS_AER267W]

12. Tetrahydrofolyl-[Glu](n):L-glutamate gamma-ligase (ADP-forming) (MNXR36005_i), EC 6.3.2.17
   Tetrahydrofolyl-[Glu](n) + ATP + L-glutamate <=> Tetrahydrofolyl-[Glu](n) + ADP + phosphate  (intracellular)
   Genes: MET7 [AGOS_ACR134W] or FOL3 [AGOS_AEL310C]

13. Tetrahydrofolate:L-glutamate gamma-ligase (ADP-forming) (MNXR55940_i), EC 6.3.2.17
   ATP + (6S)-5,6,7,8-tetrahydrofolate + L-glutamate <=> a tetrahydrofolate-glutamate + ADP + phosphate  (intracellular)
   Genes: MET7 [AGOS_ACR134W] or FOL3 [AGOS_AEL310C]

14. 5,6,7,8-tetrahydrofolate:NADP+ oxidoreductase (MNXR14707_i), EC 1.5.1.3
   2 H(+) + 2 NADPH + folate <=> 2 NADP(+) + (6S)-5,6,7,8-tetrahydrofolate  (intracellular)
   Genes: DFR1 [AGOS_ACR124W]

15. 2-Amino-4-hydroxy-6-(erythro-1,2,3-trihydroxypropyl) dihydropteridine triphosphate hydrolase (MNXR59688_i), EC 3.5.4.16
   H(+) + H2O + 7,8-dihydroneopterin 3'-triphosphate(4-) <=> 2,5-Diamino-6-(5'-triphosphoryl-3',4'-trihydroxy-2'-oxopentyl)- amino-4-oxopyrimidine  (intracellular)
   Genes: FOL2 [AGOS_AGR335C]

16. 2,5-Diaminopyrimidine nucleoside triphosphate mutase (MNXR59765_i), EC 3.5.4.16
   H(+) + triaminopyrimidine triphosphate <=> 2,5-Diamino-6-(5'-triphosphoryl-3',4'-trihydroxy-2'-oxopentyl)- amino-4-oxopyrimidine  (intracellular)
   Genes: FOL2 [AGOS_AGR335C]

17. GTP 8,9-hydrolase (MNXR59148_i), EC 3.5.4.16
   H(+) + H2O + GTP <=> Formamidopyrimidine nucleoside triphosphate  (intracellular)
   Genes: FOL2 [AGOS_AGR335C]

18. formamidopyrimidine nucleoside triphosphate amidohydrolase (MNXR59764_i), EC 3.5.4.16
   H2O + Formamidopyrimidine nucleoside triphosphate <=> 2 H(+) + formate + triaminopyrimidine triphosphate  (intracellular)
   Genes: FOL2 [AGOS_AGR335C]

19. 2-Amino-4-hydroxy-6-(erythro-1,2,3-trihydroxypropyl) dihydropteridine triphosphate phosphohydrolase (alkaline optimum) (MNXR603_i), EC 3.1.3.1
   3 H2O + 7,8-dihydroneopterin 3'-triphosphate(4-) <=> 2 H(+) + 3 phosphate + 7,8-dihydroneopterin  (intracellular)
   Genes: PHO8 [AGOS_AGL260W]